Riboflavin biosynthesis in Halopenitus malekzadehii

Class: Cofactor biosynthesis. Proteins placed by automatic annotation (unreviewed entries).

Sub-pathway: 2-hydroxy-3-oxobutyl phosphate from D-ribulose 5-phosphate
Step 1 of 1: 3,4-dihydroxy-2-butanone-4-phosphate synthase (EC 4.1.99.12). Genes: SAMN05192561_10362 (A0A1H6IRS4)
  D-ribulose 5-phosphate = (2S)-2-hydroxy-3-oxobutyl phosphate + formate + H(+) [RHEA:18457]

Sub-pathway: riboflavin from 2-hydroxy-3-oxobutyl phosphate and 5-amino-6-(D-ribitylamino)uracil
Step 1 of 2: 6,7-dimethyl-8-ribityllumazine synthase (EC 2.5.1.78). Genes: ribH (SAMN05192561_11125, A0A1H6JC93)
  (2S)-2-hydroxy-3-oxobutyl phosphate + 5-amino-6-(D-ribitylamino)uracil = 6,7-dimethyl-8-(1-D-ribityl)lumazine + phosphate + 2 H2O + H(+) [RHEA:26152]
